# Purine metabolism - Beutenbergia cavernae
KEGG pathway bcv00230
Organism: Beutenbergia cavernae (Prokaryotes > Bacteria > Actinomycetota > Beutenbergia)
Genes are placed on KEGG's reference pathway by orthology. The organism may not use every step.
Class: Metabolism > Nucleotide metabolism

## De novo purine biosynthesis, PRPP + glutamine => IMP (module M00048, complete in this genome)
Step 1: 5-Phospho-alpha-D-ribose 1-diphosphate + L-Glutamine => 5-Phosphoribosylamine. 5-Phosphoribosylamine + Diphosphate + L-Glutamate <=> L-Glutamine + 5-Phospho-alpha-D-ribose 1-diphosphate + H2O (R01072, EC 2.4.2.14). Catalysed by amidophosphoribosyltransferase: Bcav_3516.
Step 2: 5-Phosphoribosylamine => 5'-Phosphoribosylglycinamide. ATP + 5-Phosphoribosylamine + Glycine <=> ADP + Orthophosphate + 5'-Phosphoribosylglycinamide (R04144, EC 6.3.4.13). Catalysed by phosphoribosylamine---glycine ligase: Bcav_3600.
Step 3: 5'-Phosphoribosylglycinamide => 5'-Phosphoribosyl-N-formylglycinamide. 10-Formyltetrahydrofolate + 5'-Phosphoribosylglycinamide <=> Tetrahydrofolate + 5'-Phosphoribosyl-N-formylglycinamide (R04325, EC 2.1.2.2). Catalysed by phosphoribosylglycinamide formyltransferase 1: Bcav_3013.
Step 4: 5'-Phosphoribosyl-N-formylglycinamide => 2-(Formamido)-N1-(5'-phosphoribosyl)acetamidine. ATP + 5'-Phosphoribosyl-N-formylglycinamide + L-Glutamine + H2O <=> ADP + Orthophosphate + 2-(Formamido)-N1-(5'-phosphoribosyl)acetamidine + L-Glutamate (R04463, EC 6.3.5.3). Catalysed by phosphoribosylformylglycinamidine synthase subunit PurS: Bcav_3592; phosphoribosylformylglycinamidine synthase subunit PurQ / glutaminase: Bcav_3591; phosphoribosylformylglycinamidine synthase subunit PurL: Bcav_3545.
Step 5: 2-(Formamido)-N1-(5'-phosphoribosyl)acetamidine => Aminoimidazole ribotide. ATP + 2-(Formamido)-N1-(5'-phosphoribosyl)acetamidine <=> ADP + Orthophosphate + Aminoimidazole ribotide (R04208, EC 6.3.3.1). Catalysed by phosphoribosylformylglycinamidine cyclo-ligase: Bcav_3515.
Step 6: Aminoimidazole ribotide => 5-Carboxyamino-1-(5-phospho-D-ribosyl)imidazole. ATP + Aminoimidazole ribotide + HCO3- <=> ADP + Orthophosphate + 5-Carboxyamino-1-(5-phospho-D-ribosyl)imidazole (R07404, EC 6.3.4.18). Catalysed by 5-(carboxyamino)imidazole ribonucleotide synthase: Bcav_1158.
Step 7: 5-Carboxyamino-1-(5-phospho-D-ribosyl)imidazole <=> 1-(5-Phospho-D-ribosyl)-5-amino-4-imidazolecarboxylate (R07405, EC 5.4.99.18). Catalysed by 5-(carboxyamino)imidazole ribonucleotide mutase: Bcav_1159.
Step 8: 1-(5-Phospho-D-ribosyl)-5-amino-4-imidazolecarboxylate <=> 1-(5'-Phosphoribosyl)-5-amino-4-(N-succinocarboxamide)-imidazole. ATP + 1-(5-Phospho-D-ribosyl)-5-amino-4-imidazolecarboxylate + L-Aspartate <=> ADP + Orthophosphate + 1-(5'-Phosphoribosyl)-5-amino-4-(N-succinocarboxamide)-imidazole (R04591, EC 6.3.2.6). Catalysed by phosphoribosylaminoimidazole-succinocarboxamide synthase: Bcav_3594.
Step 9: 1-(5'-Phosphoribosyl)-5-amino-4-(N-succinocarboxamide)-imidazole <=> 1-(5'-Phosphoribosyl)-5-amino-4-imidazolecarboxamide. 1-(5'-Phosphoribosyl)-5-amino-4-(N-succinocarboxamide)-imidazole <=> Fumarate + 1-(5'-Phosphoribosyl)-5-amino-4-imidazolecarboxamide (R04559, EC 4.3.2.2). Catalysed by adenylosuccinate lyase: Bcav_3976.
Step 10: 1-(5'-Phosphoribosyl)-5-amino-4-imidazolecarboxamide => 1-(5'-Phosphoribosyl)-5-formamido-4-imidazolecarboxamide. 10-Formyltetrahydrofolate + 1-(5'-Phosphoribosyl)-5-amino-4-imidazolecarboxamide <=> Tetrahydrofolate + 1-(5'-Phosphoribosyl)-5-formamido-4-imidazolecarboxamide (R04560, EC 2.1.2.3). Catalysed by phosphoribosylaminoimidazolecarboxamide formyltransferase / IMP cyclohydrolase: Bcav_3011.
Step 11: 1-(5'-Phosphoribosyl)-5-formamido-4-imidazolecarboxamide <=> IMP. IMP + H2O <=> 1-(5'-Phosphoribosyl)-5-formamido-4-imidazolecarboxamide (R01127, EC 3.5.4.10). Catalysed by phosphoribosylaminoimidazolecarboxamide formyltransferase / IMP cyclohydrolase: Bcav_3011.

## Guanine ribonucleotide biosynthesis, IMP => GDP,GTP (module M00050, complete in this genome)
Step 1: IMP => Xanthosine 5'-phosphate. IMP + NAD+ + H2O <=> Xanthosine 5'-phosphate + NADH + H+ (R01130, EC 1.1.1.205). Catalysed by IMP dehydrogenase: Bcav_3053, Bcav_3055.
Step 2: Xanthosine 5'-phosphate => GMP. ATP + Xanthosine 5'-phosphate + Ammonia <=> AMP + Diphosphate + GMP (R01230, EC 6.3.5.2). Catalysed by GMP synthase (glutamine-hydrolysing): Bcav_0844, Bcav_3038. Alternatively: ATP + Xanthosine 5'-phosphate + L-Glutamine + H2O <=> AMP + Diphosphate + GMP + L-Glutamate (R01231, EC 6.3.5.2). Catalysed by GMP synthase (glutamine-hydrolysing): Bcav_0844, Bcav_3038.
Step 3: GMP <=> GDP. ATP + GMP <=> ADP + GDP (R00332, EC 2.7.4.8). Catalysed by guanylate kinase: Bcav_2042.
Step 4: GDP <=> GTP. ATP + GDP <=> ADP + GTP (R00330, EC 2.7.4.6). Catalysed by nucleoside-diphosphate kinase: Bcav_2558.

## Adenine ribonucleotide biosynthesis, IMP => ADP,ATP (module M00049, complete in this genome)
Step 1: IMP => N6-(1,2-Dicarboxyethyl)-AMP. GTP + IMP + L-Aspartate <=> GDP + Orthophosphate + N6-(1,2-Dicarboxyethyl)-AMP (R01135, EC 6.3.4.4). Catalysed by adenylosuccinate synthase: Bcav_3635.
Step 2: N6-(1,2-Dicarboxyethyl)-AMP => AMP. N6-(1,2-Dicarboxyethyl)-AMP <=> Fumarate + AMP (R01083, EC 4.3.2.2). Catalysed by adenylosuccinate lyase: Bcav_3976.
Step 3: AMP <=> ADP. ATP + AMP <=> 2 ADP (R00127, EC 2.7.4.3). Catalysed by adenylate kinase: Bcav_3122.
Step 4: ADP <=> ATP. ATP + NDP <=> ADP + Nucleoside triphosphate (R00331, EC 2.7.4.6). Catalysed by nucleoside-diphosphate kinase: Bcav_2558.

## Deoxyribonucleotide biosynthesis, ADP/GDP/CDP/UDP => dATP/dGTP/dCTP/dUTP (module M00053, complete in this genome)
Step 1: ADP => dADP. dADP + Thioredoxin disulfide + H2O <=> Thioredoxin + ADP (R02017, EC 1.17.4.1). Catalysed by ribonucleoside-diphosphate reductase alpha chain: Bcav_0097; ribonucleoside-diphosphate reductase beta chain: Bcav_0099.
Step 2: dADP <=> dATP. ATP + dADP <=> ADP + dATP (R01137, EC 2.7.4.6). Catalysed by nucleoside-diphosphate kinase: Bcav_2558.
Step 3: New starting compound: GDP => dGDP. dGDP + Thioredoxin disulfide + H2O <=> GDP + Thioredoxin (R02019, EC 1.17.4.1). Catalysed by ribonucleoside-diphosphate reductase alpha chain: Bcav_0097; ribonucleoside-diphosphate reductase beta chain: Bcav_0099.
Step 4: dGDP <=> dGTP. ATP + dGDP <=> ADP + dGTP (R01857, EC 2.7.4.6). Catalysed by nucleoside-diphosphate kinase: Bcav_2558.
Step 5: New starting compound: CDP => dCDP. dCDP + Thioredoxin disulfide + H2O <=> Thioredoxin + CDP (R02024, EC 1.17.4.1). Catalysed by ribonucleoside-diphosphate reductase alpha chain: Bcav_0097; ribonucleoside-diphosphate reductase beta chain: Bcav_0099.
Step 6: dCDP => dCTP. ATP + dCDP <=> ADP + dCTP (R02326, EC 2.7.4.6). Catalysed by nucleoside-diphosphate kinase: Bcav_2558.
Step 7: New starting compound: UDP => dUDP. dUDP + Thioredoxin disulfide + H2O <=> Thioredoxin + UDP (R02018, EC 1.17.4.1). Catalysed by ribonucleoside-diphosphate reductase alpha chain: Bcav_0097; ribonucleoside-diphosphate reductase beta chain: Bcav_0099.
Step 8: dUDP => dUTP. ATP + dUDP <=> ADP + dUTP (R02331, EC 2.7.4.6). Catalysed by nucleoside-diphosphate kinase: Bcav_2558.

## Adenine ribonucleotide degradation, AMP => Urate (module M00958, partly present)
Step 1: AMP => IMP. Reaction R00181. No gene is listed for this step.
Step 2: IMP => Inosine. IMP + H2O <=> Inosine + Orthophosphate (R01126, EC 3.1.3.5). Catalysed by 5'-nucleotidase: Bcav_1461, Bcav_0364; 5'-nucleotidase: Bcav_3643; 5'/3'-nucleotidase: Bcav_3494.
Step 3: From the substrate of step 1: AMP => Adenosine. AMP + H2O <=> Adenosine + Orthophosphate (R00183, EC 3.1.3.5). Catalysed by 5'-nucleotidase: Bcav_1461, Bcav_0364; 5'-nucleotidase: Bcav_3643; 5'/3'-nucleotidase: Bcav_3494.
Step 4: Adenosine => Inosine. Adenosine + H2O <=> Inosine + Ammonia (R01560, EC 3.5.4.4). Catalysed by adenosine deaminase: Bcav_2936, Bcav_3173; purine-nucleoside/S-methyl-5'-thioadenosine phosphorylase / adenosine deaminase: Bcav_2406.
Step 5: Inosine <=> Hypoxanthine. Inosine + Orthophosphate <=> Hypoxanthine + alpha-D-Ribose 1-phosphate (R01863, EC 2.4.2.1). Catalysed by purine-nucleoside phosphorylase: Bcav_2933; purine-nucleoside/S-methyl-5'-thioadenosine phosphorylase / adenosine deaminase: Bcav_2406.
Step 6: Hypoxanthine => Xanthine. Hypoxanthine + NAD+ + H2O <=> Xanthine + NADH + H+ (R01768, EC 1.17.1.4). Catalysed by xanthine dehydrogenase small subunit: Bcav_1676.
Step 7: Xanthine => Urate. Xanthine + NAD+ + H2O <=> Urate + NADH + H+ (R02103, EC 1.17.1.4). Catalysed by xanthine dehydrogenase small subunit: Bcav_1676.

## Guanine ribonucleotide degradation, GMP => Urate (module M00959, partly present)
Step 1: GMP => Guanosine. GMP + H2O <=> Guanosine + Orthophosphate (R01227, EC 3.1.3.5). Catalysed by 5'-nucleotidase: Bcav_1461, Bcav_0364; 5'-nucleotidase: Bcav_3643; 5'/3'-nucleotidase: Bcav_3494.
Step 2: Guanosine <=> Guanine. Guanosine + Orthophosphate <=> Guanine + alpha-D-Ribose 1-phosphate (R02147, EC 2.4.2.1). Catalysed by purine-nucleoside phosphorylase: Bcav_2933; purine-nucleoside/S-methyl-5'-thioadenosine phosphorylase / adenosine deaminase: Bcav_2406.
Step 3: Guanine => Xanthine. Guanine + H2O <=> Xanthine + Ammonia (R01676, EC 3.5.4.3). Catalysed by guanine deaminase: Bcav_1670.
Step 4: Xanthine => Urate. Reaction R02103 (Bcav_1676), as in step 7 of module M00958.

## Further reactions
D-Ribose 5-phosphate => 5-Phospho-alpha-D-ribose 1-diphosphate. ATP + D-Ribose 5-phosphate <=> AMP + 5-Phospho-alpha-D-ribose 1-diphosphate (R01049, EC 2.7.6.1). Catalysed by ribose-phosphate pyrophosphokinase: Bcav_0987, Bcav_0131.
1-(5'-Phosphoribosyl)-5-amino-4-imidazolecarboxamide <=> 5-Amino-4-imidazolecarboxyamide. 1-(5'-Phosphoribosyl)-5-amino-4-imidazolecarboxamide + Diphosphate <=> 5-Amino-4-imidazolecarboxyamide + 5-Phospho-alpha-D-ribose 1-diphosphate (R04378, EC 2.4.2.7). Catalysed by adenine phosphoribosyltransferase: Bcav_1998.
Hypoxanthine => IMP. IMP + Diphosphate <=> Hypoxanthine + 5-Phospho-alpha-D-ribose 1-diphosphate (R01132, EC 2.4.2.8). Catalysed by hypoxanthine phosphoribosyltransferase: Bcav_0701.
Adenine <=> Deoxyadenosine. Deoxyadenosine + Orthophosphate <=> Adenine + 2-Deoxy-D-ribose 1-phosphate (R02557, EC 2.4.2.1). Catalysed by purine-nucleoside phosphorylase: Bcav_2933.
dAMP <=> dADP. ATP + dAMP <=> ADP + dADP (R01547, EC 2.7.4.3). Catalysed by adenylate kinase: Bcav_3122.
dAMP <=> Deoxyadenosine. dAMP + H2O <=> Deoxyadenosine + Orthophosphate (R02088, EC 3.1.3.5). Catalysed by 5'-nucleotidase: Bcav_1461, Bcav_0364; 5'-nucleotidase: Bcav_3643; 5'/3'-nucleotidase: Bcav_3494.
Deoxyadenosine => Deoxyinosine. Deoxyadenosine + H2O <=> Deoxyinosine + Ammonia (R02556, EC 3.5.4.4). Catalysed by adenosine deaminase: Bcav_2936, Bcav_3173.
Deoxyinosine <=> Hypoxanthine. Deoxyinosine + Orthophosphate <=> Hypoxanthine + 2-Deoxy-D-ribose 1-phosphate (R02748, EC 2.4.2.1). Catalysed by purine-nucleoside phosphorylase: Bcav_2933.
AMP <=> Adenine. AMP + Diphosphate <=> Adenine + 5-Phospho-alpha-D-ribose 1-diphosphate (R00190, EC 2.4.2.7). Catalysed by adenine phosphoribosyltransferase: Bcav_1998.
Adenosine <=> Adenine. Adenosine + Orthophosphate <=> Adenine + alpha-D-Ribose 1-phosphate (R01561, EC 2.4.2.1). Catalysed by purine-nucleoside phosphorylase: Bcav_2933; purine-nucleoside/S-methyl-5'-thioadenosine phosphorylase / adenosine deaminase: Bcav_2406.
Xanthine => Xanthosine 5'-phosphate. Xanthosine 5'-phosphate + Diphosphate <=> Xanthine + 5-Phospho-alpha-D-ribose 1-diphosphate (R02142, EC 2.4.2.8). Catalysed by hypoxanthine phosphoribosyltransferase: Bcav_0701.
Xanthosine 5'-phosphate => Xanthosine. Xanthosine 5'-phosphate + H2O <=> Xanthosine + Orthophosphate (R02719, EC 3.1.3.5). Catalysed by 5'-nucleotidase: Bcav_1461, Bcav_0364; 5'-nucleotidase: Bcav_3643; 5'/3'-nucleotidase: Bcav_3494.
Xanthosine <=> Xanthine. Xanthosine + Orthophosphate <=> Xanthine + alpha-D-Ribose 1-phosphate (R02297, EC 2.4.2.1). Catalysed by purine-nucleoside phosphorylase: Bcav_2933.
Carbamoyl phosphate => HCO3- + Ammonia. ATP + Ammonia + HCO3- <=> ADP + Carbamoyl phosphate + H2O (R00150, EC 2.7.2.2). Catalysed by carbamate kinase: Bcav_0583.
ADP => P1,P4-Bis(5'-adenosyl)tetraphosphate. ADP + ATP <=> Orthophosphate + P1,P4-Bis(5'-adenosyl)tetraphosphate (R00126, EC 2.7.7.53). Catalysed by ATP adenylyltransferase: Bcav_1980, Bcav_1499.
ATP => 3',5'-Cyclic AMP. ATP <=> 3',5'-Cyclic AMP + Diphosphate (R00089, EC 4.6.1.1). Catalysed by adenylate cyclase: Bcav_1154.
GMP => IMP. IMP + Ammonia + NADP+ <=> GMP + NADPH + H+ (R01134, EC 1.7.1.7). Catalysed by GMP reductase: Bcav_1951.
Guanine => GMP. GMP + Diphosphate <=> Guanine + 5-Phospho-alpha-D-ribose 1-diphosphate (R01229, EC 2.4.2.8). Catalysed by hypoxanthine phosphoribosyltransferase: Bcav_0701.
dGTP => dGMP. dGTP + H2O <=> dGMP + Diphosphate (R01855, EC 3.6.1.-). Catalysed by XTP/dITP diphosphohydrolase: Bcav_2733.
dGMP <=> Deoxyguanosine. dGMP + H2O <=> Deoxyguanosine + Orthophosphate (R01968, EC 3.1.3.5). Catalysed by 5'-nucleotidase: Bcav_1461, Bcav_0364; 5'-nucleotidase: Bcav_3643; 5'/3'-nucleotidase: Bcav_3494.
dGMP <=> dGDP. ATP + dGMP <=> ADP + dGDP (R02090, EC 2.7.4.8). Catalysed by guanylate kinase: Bcav_2042.
N6-Succino-2-amino-2'-deoxyadenylate => dZMP. N6-Succino-2-amino-2'-deoxyadenylate <=> dZMP + Fumarate (R12851, EC 4.3.2.2). Catalysed by adenylosuccinate lyase: Bcav_3976.
dZMP => dZDP. dZMP + ATP <=> dZDP + ADP (R12852, EC 2.7.4.8). Catalysed by guanylate kinase: Bcav_2042.
dZDP => dZTP. dZDP + ATP <=> dZTP + ADP (R12853, EC 2.7.4.6). Catalysed by nucleoside-diphosphate kinase: Bcav_2558.
Deoxyguanosine <=> Guanine. Deoxyguanosine + Orthophosphate <=> Guanine + 2-Deoxy-D-ribose 1-phosphate (R01969, EC 2.4.2.1). Catalysed by purine-nucleoside phosphorylase: Bcav_2933.
dGTP => Deoxyguanosine. dGTP + H2O <=> Deoxyguanosine + Triphosphate (R01856, EC 3.1.5.1). Catalysed by dGTPase: Bcav_1786.
GTP => Guanosine 3'-diphosphate 5'-triphosphate. ATP + GTP <=> AMP + Guanosine 3'-diphosphate 5'-triphosphate (R00429, EC 2.7.6.5). Catalysed by GTP diphosphokinase / guanosine-3',5'-bis(diphosphate) 3'-diphosphatase: Bcav_1999; GTP pyrophosphokinase: Bcav_4155.
Guanosine 3'-diphosphate 5'-triphosphate <=> Guanosine 3',5'-bis(diphosphate). Guanosine 3'-diphosphate 5'-triphosphate + H2O <=> Guanosine 3',5'-bis(diphosphate) + Orthophosphate (R03409, EC 3.6.1.11, 3.6.1.40). Catalysed by exopolyphosphatase / guanosine-5'-triphosphate,3'-diphosphate pyrophosphatase: Bcav_1022.
Guanosine 3',5'-bis(diphosphate) <=> GDP. Guanosine 3',5'-bis(diphosphate) + H2O <=> GDP + Diphosphate (R00336, EC 3.1.7.2). Catalysed by GTP diphosphokinase / guanosine-3',5'-bis(diphosphate) 3'-diphosphatase: Bcav_1999.
GTP => 3',5'-Cyclic GMP. GTP <=> 3',5'-Cyclic GMP + Diphosphate (R00434, EC 4.6.1.1). Catalysed by adenylate cyclase: Bcav_1154.
IDP <=> ITP. ATP + IDP <=> ADP + ITP (R00722, EC 2.7.4.6). Catalysed by nucleoside-diphosphate kinase: Bcav_2558.
ITP => IMP. ITP + H2O <=> IMP + Diphosphate (R00720, EC 3.6.1.66). Catalysed by XTP/dITP diphosphohydrolase: Bcav_2733.
alpha-D-Ribose 1-phosphate <=> D-Ribose 5-phosphate (R01057, EC 5.4.2.2). Catalysed by phosphoglucomutase: Bcav_0373.
XTP => Xanthosine 5'-phosphate. XTP + H2O <=> Xanthosine 5'-phosphate + Diphosphate (R02720, EC 3.6.1.66). Catalysed by XTP/dITP diphosphohydrolase: Bcav_2733.
dIDP <=> dITP. ATP + dIDP <=> ADP + dITP (R03530, EC 2.7.4.6). Catalysed by nucleoside-diphosphate kinase: Bcav_2558.
dITP => 2'-Deoxyinosine 5'-phosphate. dITP + H2O <=> 2'-Deoxyinosine 5'-phosphate + Diphosphate (R03531, EC 3.6.1.66). Catalysed by XTP/dITP diphosphohydrolase: Bcav_2733.
3'-AMP => Adenosine. 3'-AMP + H2O <=> Adenosine + Orthophosphate (R01562, EC 3.1.3.6). Catalysed by 5'/3'-nucleotidase: Bcav_3494.
Guanosine 3'-phosphate => Guanosine. Guanosine 3'-phosphate + H2O <=> Guanosine + Orthophosphate (R02148, EC 3.1.3.6). Catalysed by 5'/3'-nucleotidase: Bcav_3494.
Adenylyl sulfate => P1,P4-Bis(5'-adenosyl)tetraphosphate. Adenylyl sulfate + ATP <=> Sulfate + P1,P4-Bis(5'-adenosyl)tetraphosphate (R01618, EC 2.7.7.53). Catalysed by ATP adenylyltransferase: Bcav_1980, Bcav_1499.

## Compounds on the reference map, across all species
ATP; ADP; CO2; Ammonia; AMP; GDP; Glycine; DNA; GTP; RNA; Glyoxylate; 3'-Phosphoadenylyl sulfate; Adenosine 3',5'-bisphosphate; Sulfate; L-Glutamine; ITP; Urea; IDP; D-Ribose 5-phosphate; 5-Phospho-alpha-D-ribose 1-diphosphate; IMP; dATP; GMP; Adenine; Carbamoyl phosphate; dADP; Oxalate; Adenosine; Adenylyl sulfate; Guanine; Hypoxanthine; dGTP; HCO3-; Inosine; ADP-ribose; Deoxyguanosine; dAMP; dGDP; dGMP; Urate; Xanthine; Guanosine; Allantoate; Deoxyadenosine; 3',5'-Cyclic AMP; (S)-Ureidoglycolate; alpha-D-Ribose 1-phosphate; Xanthosine 5'-phosphate; XTP; Oxalureate; 3',5'-Cyclic GMP; Guanosine 3',5'-bis(diphosphate); P1,P4-Bis(5'-adenosyl)tetraphosphate; P1,P4-Bis(5'-guanosyl) tetraphosphate; dIDP; dITP; 3'-AMP; Oxamate; Xanthosine; (S)-Ureidoglycine; (R)(-)-Allantoin; (S)-Allantoin; 2',3'-Cyclic AMP; N-Formiminoglycine; 5-Phosphoribosylamine; Aminoimidazole ribotide; Adenosine tetraphosphate; Inosine 5'-tetraphosphate; N6-(1,2-Dicarboxyethyl)-AMP; 5'-Phosphoribosylglycinamide; 5-Amino-4-imidazolecarboxyamide; 5'-Phosphoribosyl-N-formylglycinamide; P1,P4-Bis(5'-xanthosyl) tetraphosphate; Guanosine 3'-diphosphate 5'-triphosphate; 2-(Formamido)-N1-(5'-phosphoribosyl)acetamidine; 1-(5'-Phosphoribosyl)-5-amino-4-imidazolecarboxamide; 1-(5'-Phosphoribosyl)-5-formamido-4-imidazolecarboxamide; 1-(5-Phospho-D-ribosyl)-5-amino-4-imidazolecarboxylate; 1-(5'-Phosphoribosyl)-5-amino-4-(N-succinocarboxamide)-imidazole; 5-Aminoimidazole; Deoxyinosine; Urate-3-ribonucleoside; 5-Ureido-4-imidazole carboxylate; 5-Amino-4-imidazole carboxylate; Acetyl adenylate; Guanosine 3'-phosphate; 2',3'-Cyclic GMP; Imidazolone; 2'-Deoxyinosine 5'-phosphate; P1,P3-Bis(5'-adenosyl) triphosphate; 5'-Benzoylphosphoadenosine; 5'-Butyrylphosphoinosine; 5-Hydroxyisourate; 5-Hydroxy-2-oxo-4-ureido-2,5-dihydro-1H-imidazole-5-carboxylate; 5-Carboxyamino-1-(5-phospho-D-ribosyl)imidazole; N6-Succino-2-amino-2'-deoxyadenylate; dZMP; dZDP; dZTP; 8-Hydroxyadenine; 2,8-Dihydroxyadenine

## Modules complete in this genome
De novo purine biosynthesis, PRPP + glutamine => IMP (M00048)
Adenine ribonucleotide biosynthesis, IMP => ADP,ATP (M00049)
Guanine ribonucleotide biosynthesis, IMP => GDP,GTP (M00050)
Deoxyribonucleotide biosynthesis, ADP/GDP/CDP/UDP => dATP/dGTP/dCTP/dUTP (M00053)
PRPP biosynthesis, ribose-5P => PRPP (M00005)

## Related pathways
Pentose phosphate pathway; Arginine biosynthesis; Alanine, aspartate and glutamate metabolism; Glycine, serine and threonine metabolism; Histidine metabolism; Glyoxylate and dicarboxylate metabolism; Thiamine metabolism; Riboflavin metabolism; Folate biosynthesis
